Organism: Saccharopolyspora hordei. Proteins placed by automatic annotation (unreviewed entries).

Member: pyridoxal 5'-phosphate synthase (glutamine hydrolyzing) (EC 4.3.3.6). Genes: pdxS (HNR68_002234, A0A853AG99)
  aldehydo-D-ribose 5-phosphate + D-glyceraldehyde 3-phosphate + L-glutamine = pyridoxal 5'-phosphate + L-glutamate + phosphate + 3 H2O + H(+) [RHEA:31507]
Member: pyridoxal 5'-phosphate synthase (glutamine hydrolyzing) (EC 4.3.3.6); glutaminase (EC 3.5.1.2). Genes: pdxT (HNR68_002242, A0A853AGC2)
  aldehydo-D-ribose 5-phosphate + D-glyceraldehyde 3-phosphate + L-glutamine = pyridoxal 5'-phosphate + L-glutamate + phosphate + 3 H2O + H(+) [RHEA:31507]
  L-glutamine + H2O = L-glutamate + NH4(+) [RHEA:15889]

Pathway: pyridoxal 5'-phosphate biosynthesis (cofactor biosynthesis) in Saccharopolyspora hordei.
